Organism: Amphritea opalescens. Proteins placed by automatic annotation (unreviewed entries).

Sub-pathway: 7,8-diaminononanoate from 8-amino-7-oxononanoate (SAM route)
Step 1 of 1: adenosylmethionine--8-amino-7-oxononanoate transaminase (EC 2.6.1.62). Genes: bioA (EH243_13555, A0A430KNP3)
  (8S)-8-amino-7-oxononanoate + S-adenosyl-L-methionine = S-adenosyl-4-methylsulfanyl-2-oxobutanoate + (7R,8S)-7,8-diammoniononanoate [RHEA:16861]

Sub-pathway: biotin from 7,8-diaminononanoate
Step 1 of 2: dethiobiotin synthase (EC 6.3.3.3). Genes: bioD (EH243_13600, A0A430KNW6)
  (7R,8S)-7,8-diammoniononanoate + CO2 + ATP = (4R,5S)-dethiobiotin + ADP + phosphate + 3 H(+) [RHEA:15805]
Step 2 of 2: biotin synthase (EC 2.8.1.6). Genes: bioB (EH243_13580, A0A430KNN9)
  (4R,5S)-dethiobiotin + (sulfur carrier)-SH + 2 reduced [2Fe-2S]-[ferredoxin] + 2 S-adenosyl-L-methionine = (sulfur carrier)-H + biotin + 2 5'-deoxyadenosine + 2 L-methionine + 2 oxidized [2Fe-2S]-[ferredoxin] [RHEA:22060]

Not placed at a step:
Member: malonyl-[acyl-carrier protein] O-methyltransferase (EC 2.1.1.197). Genes: bioC (EH243_13595, A0A430KP05)
  malonyl-[ACP] + S-adenosyl-L-methionine = malonyl-[ACP] methyl ester + S-adenosyl-L-homocysteine [RHEA:17105]
Member: 8-amino-7-oxononanoate synthase (EC 2.3.1.47). Genes: bioF (EH243_13585, A0A430KNL3)
  6-carboxyhexanoyl-[ACP] + L-alanine + H(+) = (8S)-8-amino-7-oxononanoate + holo-[ACP] + CO2 [RHEA:42288]

Pathway: biotin biosynthesis (cofactor biosynthesis) in Amphritea opalescens.
